PIP
Organism: Canis lupus familiaris

Receptors in cell-cell communication lists:
1. AQP5: listed by ConnectomeDB2025; inferred from the human pair; PMID 18696337
2. CD4 (T-cell surface glycoprotein CD4): listed by ConnectomeDB2025; inferred from the human pair; PMID 10820003